RNA processing > RNA modification > mRNA methylation > N6-methyladenosine methylation reading
Dioscorea dumetorum, MapMan bin assignment (PLAZA 5.0)

Identifier: 16.5.8.2
Parent bin: RNA processing > RNA modification > mRNA methylation
Child terms with annotated genes: RNA processing > RNA modification > mRNA methylation > N6-methyladenosine methylation reading > methylation reader (ECT) (11)

RNA processing > RNA modification > mRNA methylation > N6-methyladenosine methylation reading > methylation reader (ECT) (11):
- DDU556G0806
- DDU693G0374
- DDU132G0014
- DDU534G0007
- DDU444G0158
- DDU272G0440
- DDU424G0023
- DDU521G0163
- DDU556G1362
- DDU693G0901
- DDU785G0002
